Organism: Roseibium suaedae. Proteins placed by automatic annotation (unreviewed entries).

Sub-pathway: glycine from L-serine
Step 1 of 1: glycine hydroxymethyltransferase (EC 2.1.2.1). Genes: glyA (SAMN05444272_1293, A0A1M7CX99), glyA (SAMN05444272_3873, A0A1M7NPT6)
  (6R)-5,10-methylene-5,6,7,8-tetrahydrofolate + glycine + H2O = (6S)-5,6,7,8-tetrahydrofolate + L-serine [RHEA:15481]

Pathway: glycine biosynthesis (amino-acid biosynthesis) in Roseibium suaedae.
